Uracil degradation via oxidative pathway in Nonomuraea dietziae

Class: Pyrimidine metabolism. Proteins placed by automatic annotation (unreviewed entries).

Sub-pathway: malonate and urea from uracil
Step 2 of 3: barbiturase (EC 3.5.2.1). Genes: FHR33_002358 (A0A7W5Y6S7)
  barbiturate + H2O = 3-oxo-3-ureidopropanoate [RHEA:18653]
